MapMan bin: Multi-process regulation > circadian clock system > evening oscillator protein (TOC1)
Species: Selaginella moellendorffii
Database: MapMan bin assignment (PLAZA 5.0)
Identifier: 27.1.3
Parent bin: Multi-process regulation > circadian clock system

Genes assigned to this bin (1):
- SMO358G0608
